A KEGG organism pathway
Organism: Kwoniella shivajii (Eukaryotes > Fungi > Basidiomycetes > Tremellomycetes)
The steps and any description are KEGG's general ones. This genome's genes are matched to them by orthology.

Reaction sequence 1 (genes listed for only part of it):
(1) L-Tryptophan => L-Formylkynurenine. L-Tryptophan + Oxygen <=> L-Formylkynurenine (R00678, EC 1.13.11.52). Catalysed by indoleamine 2,3-dioxygenase: IL334_001009 (87953140).
(2) L-Formylkynurenine => L-Kynurenine. Reaction R01959. No gene is listed for this step.
(3) L-Kynurenine => 3-Hydroxy-L-kynurenine. L-Kynurenine + Oxygen + NADPH + H+ <=> 3-Hydroxy-L-kynurenine + NADP+ + H2O (R01960, EC 1.14.13.9). Catalysed by kynurenine 3-monooxygenase: IL334_000916 (87953047).
(4) 3-Hydroxy-L-kynurenine => 3-Hydroxyanthranilate. 3-Hydroxy-L-kynurenine + H2O <=> 3-Hydroxyanthranilate + L-Alanine (R02668, EC 3.7.1.3). Catalysed by kynureninase: IL334_000893 (87953024).
(5) 3-Hydroxyanthranilate => 2-Amino-3-carboxymuconate semialdehyde. 3-Hydroxyanthranilate + Oxygen <=> 2-Amino-3-carboxymuconate semialdehyde (R02665, EC 1.13.11.6). Catalysed by 3-hydroxyanthranilate 3,4-dioxygenase: IL334_004443 (87956574).
(6) 2-Amino-3-carboxymuconate semialdehyde => 2-Aminomuconate semialdehyde. Reaction R04323. No gene is listed for this step.
(7) 2-Aminomuconate semialdehyde => 2-Aminomuconate. Reaction R03889. No gene is listed for this step.

Further reactions:
5-Hydroxy-L-tryptophan => Serotonin. 5-Hydroxy-L-tryptophan <=> Serotonin + CO2 (R02701, EC 4.1.1.28). Catalysed by aromatic-L-amino-acid/L-tryptophan decarboxylase: IL334_001866 (87953997).
L-Tryptophan => Tryptamine. L-Tryptophan <=> Tryptamine + CO2 (R00685, EC 4.1.1.105, 4.1.1.28). Catalysed by aromatic-L-amino-acid/L-tryptophan decarboxylase: IL334_001866.
3-Hydroxyanthranilate => Cinnavalininate. 2 3-Hydroxyanthranilate + 4 Oxygen <=> Cinnavalininate + 2 Superoxide + 2 Hydrogen peroxide + 2 H+ (R02670, EC 1.11.1.6). Catalysed by catalase: IL334_002450 (87954581), IL334_002968 (87955099), IL334_004457 (87956588).
Indole-3-acetaldehyde => Indole-3-acetate. Indole-3-acetaldehyde + NAD+ + H2O <=> Indole-3-acetate + NADH + H+ (R02678, EC 1.2.1.3). Catalysed by aldehyde dehydrogenase (NAD+): IL334_004532 (87956663), IL334_005850 (87957980), IL334_007904 (87960034); aldehyde dehydrogenase family 7 member A1: IL334_007536 (87959666).
(Indol-3-yl)acetamide => Indole-3-acetate. (Indol-3-yl)acetamide + H2O <=> Indole-3-acetate + Ammonia (R03096, EC 3.5.1.4). Catalysed by amidase: IL334_000309 (87952440), IL334_001026 (87953157), IL334_001399 (87953530), IL334_006051 (87958181), IL334_006525 (87958655).
L-Tryptophan => Indolepyruvate. L-Tryptophan + 2-Oxoglutarate <=> Indolepyruvate + L-Glutamate (R00684, EC 2.6.1.27). Catalysed by tryptophan aminotransferase: IL334_006185 (87958315).
L-Formylkynurenine => Formylanthranilate. L-Formylkynurenine + H2O <=> Formylanthranilate + L-Alanine (R03936, EC 3.7.1.3). Catalysed by kynureninase: IL334_000893.
L-Kynurenine => Anthranilate. L-Kynurenine + H2O <=> Anthranilate + L-Alanine (R00987, EC 3.7.1.3). Catalysed by kynureninase: IL334_000893.
L-Kynurenine => 4-(2-Aminophenyl)-2,4-dioxobutanoate. L-Kynurenine + 2-Oxoglutarate <=> 4-(2-Aminophenyl)-2,4-dioxobutanoate + L-Glutamate (R01956, EC 2.6.1.7). Catalysed by kynurenine aminotransferase: IL334_003068 (87955199).
3-Hydroxy-L-kynurenine => 4-(2-Amino-3-hydroxyphenyl)-2,4-dioxobutanoate. 3-Hydroxy-L-kynurenine + 2-Oxoglutarate <=> 4-(2-Amino-3-hydroxyphenyl)-2,4-dioxobutanoate + L-Glutamate (R04171, EC 2.6.1.7). Catalysed by kynurenine aminotransferase: IL334_003068.
2-Oxoadipate => Glutaryl-CoA. 2-Oxoadipate + CoA + NAD+ <=> Glutaryl-CoA + CO2 + NADH + H+ (R01933, EC 1.2.1.-). Catalysed by dihydrolipoyl dehydrogenase: IL334_001953 (87954084); 2-oxoglutarate dehydrogenase E2 component (dihydrolipoamide succinyltransferase): IL334_003906 (87956037); 2-oxoadipate dehydrogenase E1 component: IL334_002468 (87954599).
Glutaryl-CoA => Crotonoyl-CoA. Glutaryl-CoA + Electron-transferring flavoprotein <=> Crotonoyl-CoA + Reduced electron-transferring flavoprotein + CO2 (R02488, EC 1.3.8.6). Catalysed by glutaryl-CoA dehydrogenase: IL334_006661 (87958791).
Crotonoyl-CoA => (S)-3-Hydroxybutanoyl-CoA. (S)-3-Hydroxybutanoyl-CoA <=> Crotonoyl-CoA + H2O (R03026, EC 4.2.1.17). Catalysed by enoyl-CoA hydratase: IL334_003650 (87955781).
(S)-3-Hydroxybutanoyl-CoA => Acetoacetyl-CoA. (S)-3-Hydroxybutanoyl-CoA + NAD+ <=> Acetoacetyl-CoA + NADH + H+ (R01975, EC 1.1.1.35). Catalysed by 3-hydroxyacyl-CoA dehydrogenase: IL334_007183 (87959313).
Acetoacetyl-CoA => Acetyl-CoA. 2 Acetyl-CoA <=> CoA + Acetoacetyl-CoA (R00238, EC 2.3.1.9). Catalysed by acetyl-CoA C-acetyltransferase: IL334_002814 (87954945).
5-Hydroxy-L-tryptophan => 5-Hydroxyindolepyruvate. 5-Hydroxy-L-tryptophan + 2-Oxoglutarate <=> 5-Hydroxyindolepyruvate + L-Glutamate (R02700, EC 2.6.1.27). Catalysed by tryptophan aminotransferase: IL334_006185.
5-Hydroxy-L-tryptophan => 5-Hydroxy-N-formylkynurenine. 5-Hydroxy-L-tryptophan + Oxygen <=> 5-Hydroxy-N-formylkynurenine (R02702, EC 1.13.11.52). Catalysed by indoleamine 2,3-dioxygenase: IL334_001009.
5-Hydroxykynurenine => 5-Hydroxykynurenamine. 5-Hydroxykynurenamine + CO2 <=> 5-Hydroxykynurenine (R04909, EC 4.1.1.28). Catalysed by aromatic-L-amino-acid/L-tryptophan decarboxylase: IL334_001866.
5-Hydroxyindoleacetaldehyde => 5-Hydroxyindoleacetate. 5-Hydroxyindoleacetaldehyde + NAD+ + H2O <=> 5-Hydroxyindoleacetate + H+ + NADH (R04903, EC 1.2.1.3). Catalysed by aldehyde dehydrogenase (NAD+): IL334_004532, IL334_005850, IL334_007904; aldehyde dehydrogenase family 7 member A1: IL334_007536.
Serotonin => Formyl-5-hydroxykynurenamine. Serotonin + Oxygen <=> Formyl-5-hydroxykynurenamine (R02909, EC 1.13.11.52). Catalysed by indoleamine 2,3-dioxygenase: IL334_001009.
Melatonin => Formyl-N-acetyl-5-methoxykynurenamine. Melatonin + Oxygen <=> Formyl-N-acetyl-5-methoxykynurenamine (R03628, EC 1.13.11.52). Catalysed by indoleamine 2,3-dioxygenase: IL334_001009.

Other genes on the map:
IL334_004133 (87956264): (RefSeq) uncharacterized protein [K00838; EC 2.6.1.57, 2.6.1.39, 2.6.1.27, 2.6.1.5]
IL334_006920 (87959050): (RefSeq) uncharacterized protein [K00838; EC 2.6.1.57, 2.6.1.39, 2.6.1.27, 2.6.1.5]
IL334_007457 (87959587): (RefSeq) uncharacterized protein [K00838; EC 2.6.1.57, 2.6.1.39, 2.6.1.27, 2.6.1.5]

The pathway described above: Tryptophan metabolism - Kwoniella shivajii
KEGG pathway ksh00380
Class: Metabolism > Amino acid metabolism
